Thhalv10018139m.g targets
Eutrema salsugineum, PlantRegMap

Method: promoter motif matches that lie in conserved elements or pass the FunTFBS conservation filter

Targets with a functional binding site (FunTFBS) (20):
Thhalv10000338m.g Thhalv10003276m.g Thhalv10004215m.g Thhalv10004503m.g Thhalv10004707m.g Thhalv10006598m.g Thhalv10006659m.g Thhalv10007356m.g Thhalv10008134m.g Thhalv10008220m.g Thhalv10013134m.g Thhalv10013564m.g Thhalv10014308m.g Thhalv10016421m.g Thhalv10017168m.g Thhalv10021526m.g Thhalv10024389m.g Thhalv10024553m.g Thhalv10024922m.g Thhalv10029044m.g

Targets with a motif in a conserved element (111):
Thhalv10000479m.g, Thhalv10000752m.g, Thhalv10001537m.g, Thhalv10001646m.g, Thhalv10001771m.g, Thhalv10001990m.g, Thhalv10002517m.g, Thhalv10003161m.g, Thhalv10003262m.g, Thhalv10003519m.g, Thhalv10003799m.g, Thhalv10003962m.g, Thhalv10003986m.g, Thhalv10004226m.g, Thhalv10004284m.g, Thhalv10004401m.g, Thhalv10004469m.g, Thhalv10004968m.g, Thhalv10005655m.g, Thhalv10006246m.g, Thhalv10006711m.g, Thhalv10006933m.g, Thhalv10006976m.g, Thhalv10007185m.g, Thhalv10007255m.g,
Thhalv10007304m.g, Thhalv10007687m.g, Thhalv10007861m.g, Thhalv10007896m.g, Thhalv10007921m.g, Thhalv10008016m.g, Thhalv10008055m.g, Thhalv10008229m.g, Thhalv10008555m.g, Thhalv10008642m.g, Thhalv10008643m.g, Thhalv10008709m.g, Thhalv10008720m.g, Thhalv10009495m.g, Thhalv10009567m.g, Thhalv10010186m.g, Thhalv10011701m.g, Thhalv10012076m.g, Thhalv10012572m.g, Thhalv10012849m.g, Thhalv10012875m.g, Thhalv10013183m.g, Thhalv10013286m.g, Thhalv10013355m.g, Thhalv10013629m.g,
Thhalv10013819m.g, Thhalv10013993m.g, Thhalv10014531m.g, Thhalv10014828m.g, Thhalv10014879m.g, Thhalv10015079m.g, Thhalv10015147m.g, Thhalv10015297m.g, Thhalv10015302m.g, Thhalv10015470m.g, Thhalv10015724m.g, Thhalv10015899m.g, Thhalv10017330m.g, Thhalv10018023m.g, Thhalv10018351m.g, Thhalv10018370m.g, Thhalv10018475m.g, Thhalv10019159m.g, Thhalv10019251m.g, Thhalv10019803m.g, Thhalv10019840m.g, Thhalv10020012m.g, Thhalv10020116m.g, Thhalv10020356m.g, Thhalv10020733m.g,
Thhalv10020854m.g, Thhalv10020923m.g, Thhalv10020972m.g, Thhalv10021200m.g, Thhalv10021386m.g, Thhalv10021441m.g, Thhalv10022394m.g, Thhalv10022415m.g, Thhalv10022505m.g, Thhalv10022995m.g, Thhalv10023183m.g, Thhalv10023400m.g, Thhalv10024159m.g, Thhalv10024238m.g, Thhalv10024835m.g, Thhalv10025290m.g, Thhalv10025495m.g, Thhalv10025556m.g, Thhalv10025937m.g, Thhalv10025985m.g, Thhalv10026006m.g, Thhalv10026899m.g, Thhalv10027183m.g, Thhalv10027878m.g, Thhalv10028051m.g,
Thhalv10028113m.g, Thhalv10028118m.g, Thhalv10028144m.g, Thhalv10028160m.g, Thhalv10028188m.g, Thhalv10028221m.g, Thhalv10028279m.g, Thhalv10028284m.g, Thhalv10028304m.g, Thhalv10028449m.g, Thhalv10028525m.g
